Proline biosynthesis in Jeotgalicoccus saudimassiliensis 13MG44

Genome GCF_000756715.1 (Bacilli); 2 of 4 orthologous groups present.

- ProC, Pyrroline-5-carboxylate reductase (COG0345; EC 1.5.1.2): RZ44_RS06215 (WP_035809578.1, 266 aa)
- OCDMu, Ornithine cyclodeaminase (COG2423; EC 4.3.1.12): RZ44_RS09155 (WP_035810626.1, 313 aa)
Not found in this genome: ProB (COG0263), ProA (COG0014)
